Toll-like receptor signaling pathway - Apteryx rowi (Okarito brown kiwi)
KEGG pathway arow04620
Organism: Apteryx rowi (Okarito brown kiwi) (Eukaryotes > Animals > Birds > Palaeognathae)
Derived from the reference map by orthology, which does not show that the pathway is active here.
Class: Organismal Systems > Immune system

Specific families of pattern recognition receptors are responsible for detecting microbial pathogens and generating innate immune responses. Toll-like receptors (TLRs) are membrane-bound receptors identified as homologs of Toll in Drosophila. Mammalian TLRs are expressed on innate immune cells, such as macrophages and dendritic cells, and respond to the membrane components of Gram-positive or Gram-negative bacteria. Pathogen recognition by TLRs provokes rapid activation of innate immunity by inducing production of proinflammatory cytokines and upregulation of costimulatory molecules. TLR signaling pathways are separated into two groups: a MyD88-dependent pathway that leads to the production of proinflammatory cytokines with quick activation of NF-{kappa}B and MAPK, and a MyD88-independent pathway associated with the induction of IFN-beta and IFN-inducible genes, and maturation of dendritic cells with slow activation of NF-{kappa}B and MAPK.

[Interactions and regulation (reference wiring, genes placed by orthology)]
- 112969860 [TLR1] binds 112976729 [TLR2]/112976730 [TLR2]/112967647 [TLR2].
- 112976729 [TLR2]/112976730 [TLR2]/112967647 [TLR2] activates RAC1 and the complex of MYD88 + TOLLIP + TIRAP.
- RAC1 activates PIK3CA group (PIK3CA, PIK3CD, PIK3CB, PIK3R1, PIK3R2, 112976037 [PIK3R1_2_3]).
- PIK3CA group indirectly activates AKT1/AKT2/AKT3.
- AKT1/AKT2/AKT3 indirectly activates NFKB1.
- NFKB1 induces expression of 112975327 [IL1B], IL6, IL12A/IL12B, 112977596 [IL8]/112977599 [IL8]/112977640 [IL8], 112968624 [CCL5]/112968638 [CCL5] and 112968631 [CCL4]/112968643 [CCL4].
- LY96 binds TLR4.
- TLR4 activates MYD88.
- MYD88 activates IRAK4 and FADD.
- FADD activates CASP8/112976426 [CASP8].
- IRAK4 activates TRAF6.
- TRAF6 activates MAP3K7 and IRF5.
- MAP3K7 activates IKBKB, MAP2K6/112974370 [MAP2K3] and MAP2K4/112964469 [MAP2K7] by phosphorylation.
- IKBKB phosphorylates NFKBIA.
- NFKBIA inhibits NFKB1.
- MAP2K4/112964469 [MAP2K7] phosphorylates MAPK8/MAPK9/MAPK10.
- MAPK8/MAPK9/MAPK10 phosphorylates FOS/JUN.
- FOS/JUN induces expression of 112975327 [IL1B], IL6, IL12A/IL12B, 112977596 [IL8]/112977599 [IL8]/112977640 [IL8], 112968624 [CCL5]/112968638 [CCL5] and 112968631 [CCL4]/112968643 [CCL4].
- MAP2K6/112974370 [MAP2K3] phosphorylates MAPK13 group (MAPK13, MAPK14, MAPK11, MAPK12).
- MAPK13 group activates FOS/JUN.
- IRF5 induces expression of 112975327 [IL1B], IL6, IL12A/IL12B, 112977596 [IL8]/112977599 [IL8]/112977640 [IL8], 112968624 [CCL5]/112968638 [CCL5], 112969822 [IFNA]/112978363 [IFNA] and 112976152 [IFNB].
- IRF5 is linked to 112968631 [CCL4]/112968643 [CCL4] (relation type not given).
- 112975355 [TLR6] binds 112976729 [TLR2]/112976730 [TLR2]/112967647 [TLR2].
- The complex of MYD88 + TIRAP activates TRAF6.
- 112965723 [MAP3K7IP1] binds TAB2 and MAP3K7.
- The complex of IKBKB + CHUK/112977217 [IKBKA] activates NFKB1.
- TLR5 activates MYD88.
- RIPK1 inhibits TRAF6.
- MAP3K8 inhibits NFKB1.
- MAP3K8 phosphorylates MAP2K1/MAP2K2.
- MAP2K1/MAP2K2 phosphorylates MAPK1.
- MAPK1 activates FOS/JUN.
- TLR3 activates 112966772 [TRIF].
- 112966772 [TRIF] activates TRAF3 and the complex of TRAF6 + RIPK1.
- The complex of TRAF6 + RIPK1 activates MAP3K7.
- TRAF3 activates the complex of TBK1 + IKBKE.
- The complex of TBK1 + IKBKE activates IRF7 by phosphorylation.
- IRF7 induces expression of 112969822 [IFNA]/112978363 [IFNA] and 112976152 [IFNB].
- 112964611 [TLR7] binds MYD88.
- IRAK4 binds TRAF6.
- TRAF6 activates IRF7 by phosphorylation.
- SPP1 activates IRF7.
- CHUK/112977217 [IKBKA] phosphorylates IRF7.
- 112969822 [IFNA]/112978363 [IFNA] activates IFNAR1/IFNAR2.
- IFNAR1/IFNAR2 activates JAK1 and TYK2.
- TYK2 activates the complex of STAT2 + STAT1.
- The complex of STAT2 + STAT1 induces expression of 112977635 [CXCL10].
- JAK1 activates the complex of STAT2 + STAT1.
- 112976152 [IFNB] activates IFNAR1/IFNAR2.

[Genes]
- 112969860: toll-like receptor 1 [K05398]
- 112976729: toll-like receptor 2 type-2 isoform X1 [K10159]
- 112976730: toll-like receptor 2 type-2 isoform X1 [K10159]
- 112967647: toll-like receptor 2 type-2 [K10159]
- 112975355: toll-like receptor 10 [K10169]
- LY96 (112961280): lymphocyte antigen 96 isoform X1 [K05400]
- TLR3 (112960486): toll-like receptor 3 [K05401]
- TLR4 (112963054): toll-like receptor 4 isoform X1 [K10160]
- TLR5 (112961102): toll-like receptor 5 [K10168]
- 112964611: toll-like receptor 7 [K05404]
- CTSK (112972480): cathepsin K isoform X1 [K01371; EC 3.4.22.38]
- RAC1 (112974255): ras-related C3 botulinum toxin substrate 1 [K04392]
- PIK3CA (112963723): phosphatidylinositol 4,5-bisphosphate 3-kinase catalytic subunit alpha isoform isoform X1 [K00922; EC 2.7.1.153]
- PIK3CD (112970036): phosphatidylinositol 4,5-bisphosphate 3-kinase catalytic subunit delta isoform isoform X1 [K00922; EC 2.7.1.153]
- PIK3CB (112972913): phosphatidylinositol 4,5-bisphosphate 3-kinase catalytic subunit beta isoform [K00922; EC 2.7.1.153]
- PIK3R1 (112969925): phosphatidylinositol 3-kinase regulatory subunit alpha isoform X1 [K02649]
- 112976037: phosphatidylinositol 3-kinase regulatory subunit gamma isoform X1 [K02649]
- PIK3R2 (112966717): phosphatidylinositol 3-kinase regulatory subunit beta [K02649]
- AKT1 (112970977): RAC-alpha serine/threonine-protein kinase isoform X1 [K04456; EC 2.7.11.1]
- AKT2 (112960994): RAC-beta serine/threonine-protein kinase [K04456; EC 2.7.11.1]
- AKT3 (112973733): RAC-gamma serine/threonine-protein kinase isoform X1 [K04456; EC 2.7.11.1]
- TOLLIP (112965876): toll-interacting protein isoform X1 [K05402]
- MYD88 (112978275): myeloid differentiation primary response protein MyD88 [K04729]
- TIRAP (112968910): toll/interleukin-1 receptor domain-containing adapter protein [K05403]
- FADD (112977257): FAS-associated death domain protein [K02373]
- CASP8 (112976408): caspase-8 [K04398; EC 3.4.22.61]
- 112976426: caspase-8-like isoform X1 [K04398; EC 3.4.22.61]
- IRAK4 (112976393): interleukin-1 receptor-associated kinase 4 isoform X1 [K04733; EC 2.7.11.1]
- TRAF6 (112960908): TNF receptor-associated factor 6 [K03175; EC 2.3.2.27]
- 112965723: TGF-beta-activated kinase 1 and MAP3K7-binding protein 1 isoform X1 [K04403]
- TAB2 (112974544): TGF-beta-activated kinase 1 and MAP3K7-binding protein 2 [K04404]
- MAP3K7 (112963613): mitogen-activated protein kinase kinase kinase 7 isoform X1 [K04427; EC 2.7.11.25]
- 112977217: inhibitor of nuclear factor kappa-B kinase subunit alpha-like [K04467; EC 2.7.11.10]
- CHUK (112962239): inhibitor of nuclear factor kappa-B kinase subunit alpha isoform X1 [K04467; EC 2.7.11.10]
- IKBKB (112974186): inhibitor of nuclear factor kappa-B kinase subunit beta [K07209; EC 2.7.11.10]
- NFKBIA (112977918): NF-kappa-B inhibitor alpha [K04734]
- NFKB1 (112972215): nuclear factor NF-kappa-B p105 subunit isoform X1 [K02580]
- MAP3K8 (112963216): mitogen-activated protein kinase kinase kinase 8 isoform X1 [K04415; EC 2.7.11.25]
- MAP2K1 (112970007): dual specificity mitogen-activated protein kinase kinase 1 isoform X1 [K04368; EC 2.7.12.2]
- MAP2K2 (112972305): dual specificity mitogen-activated protein kinase kinase 2 [K04369; EC 2.7.12.2]
- MAPK1 (112978378): mitogen-activated protein kinase 1 isoform X1 [K04371; EC 2.7.11.24]
- 112974370: dual specificity mitogen-activated protein kinase kinase 3 isoform X1 [K04432; EC 2.7.12.2]
- MAP2K6 (112966967): dual specificity mitogen-activated protein kinase kinase 6 [K04433; EC 2.7.12.2]
- MAP2K4 (112970862): dual specificity mitogen-activated protein kinase kinase 4 isoform X1 [K04430; EC 2.7.12.2]
- 112964469: uncharacterized protein LOC112964469 [K04431; EC 2.7.12.2]
- MAPK13 (112961437): mitogen-activated protein kinase 13 isoform X1 [K04441; EC 2.7.11.24]
- MAPK14 (112961439): mitogen-activated protein kinase 14 isoform X1 [K04441; EC 2.7.11.24]
- MAPK11 (112973525): mitogen-activated protein kinase 11 isoform X1 [K04441; EC 2.7.11.24]
- MAPK12 (112973531): mitogen-activated protein kinase 12 [K04441; EC 2.7.11.24]
- MAPK8 (112963855): mitogen-activated protein kinase 8 [K04440; EC 2.7.11.24]
- MAPK9 (112964950): mitogen-activated protein kinase 9 isoform X1 [K04440; EC 2.7.11.24]
- MAPK10 (112967355): mitogen-activated protein kinase 10 isoform X1 [K04440; EC 2.7.11.24]
- JUN (112967663): transcription factor AP-1 [K04448]
- FOS (112960526): proto-oncogene c-Fos [K04379]
- 112975327: interleukin-1 beta-like isoform X1 [K04519]
- IL6 (112974163): interleukin-6 [K05405]
- IL12A (112961972): interleukin-12 subunit alpha [K05406]
- IL12B (112978176): interleukin-12 subunit beta [K05425]
- 112977596: interleukin-8-like [K10030]
- 112977599: platelet factor 4-like [K10030]
- 112977640: interleukin-8-like [K10030]
- 112968624: C-C motif chemokine 5-like [K12499]
- 112968638: C-C motif chemokine 5-like [K12499]
- 112968631: C-C motif chemokine 4-like [K12964]
- 112968643: C-C motif chemokine 4 homolog [K12964]
- 112966772: TIR domain-containing adapter molecule 1-like isoform X1 [K05842]
- RIPK1 (112968039): receptor-interacting serine/threonine-protein kinase 1 isoform X1 [K02861; EC 2.7.11.1]
- IRF5 (112978046): interferon regulatory factor 5 [K09446]
- IRF7 (112962692): interferon regulatory factor 7 [K09447]
- SPP1 (112965651): osteopontin [K06250]
- IKBKE (112971687): inhibitor of nuclear factor kappa-B kinase subunit epsilon isoform X1 [K07211; EC 2.7.11.10]
- TBK1 (112968150): serine/threonine-protein kinase TBK1 [K05410; EC 2.7.11.10]
- TRAF3 (112972701): TNF receptor-associated factor 3 isoform X1 [K03174]
- CD40 (112976008): tumor necrosis factor receptor superfamily member 5 [K03160]
- CD80 (112974464): T-lymphocyte activation antigen CD80 [K05412]
- CD86 (112963962): T-lymphocyte activation antigen CD86 [K05413]
- 112969822: interferon alpha-10-like [K05414]
- 112978363: interferon beta-like [K05414]
- 112976152: interferon-like [K05415]
- IFNAR1 (112971829): interferon alpha/beta receptor 1 isoform X1 [K05130]
- IFNAR2 (112971838): interferon alpha/beta receptor 2 isoform X1 [K05131]
- JAK1 (112970278): tyrosine-protein kinase JAK1 isoform X1 [K11217; EC 2.7.10.2]
- TYK2 (112962009): non-receptor tyrosine-protein kinase TYK2 [K11219; EC 2.7.10.2]
- STAT1 (112978333): signal transducer and activator of transcription 1-alpha/beta [K11220]
- STAT2 (112974309): LOW QUALITY PROTEIN: signal transducer and activator of transcription 2 [K11221]
- 112977635: C-X-C motif chemokine 10-like [K12671]
